Lipoprotein biosynthesis (diacylglyceryl transfer) in Cyanobacterium aponinum PCC 10605

Class: Protein modification. Proteins placed by automatic annotation (unreviewed entries).

Member: phosphatidylglycerol--prolipoprotein diacylglyceryl transferase (EC 2.5.1.145). Genes: lgt (Cyan10605_3291, K9Z9D4)
  L-cysteinyl-[prolipoprotein] + a 1,2-diacyl-sn-glycero-3-phospho-(1'-sn-glycerol) = an S-1,2-diacyl-sn-glyceryl-L-cysteinyl-[prolipoprotein] + sn-glycerol 1-phosphate + H(+) [RHEA:56712]
